Organism: Eragrostis curvula
Source: MapMan bin assignment (PLAZA 5.0)

Genes assigned to this bin (14):
EJB05_19586, EJB05_19587, EJB05_39459, EJB05_39465, EJB05_39471, EJB05_39472, EJB05_39473, EJB05_39477, EJB05_39478, EJB05_39484, EJB05_39485, EJB05_39487, EJB05_54638, EJB05_54640

MapMan bin: Protein homeostasis > ubiquitin-proteasome system > ubiquitin-fold protein conjugation > ubiquitin conjugation (ubiquitylation) > ubiquitin-ligase E3 activities > RBR-type E3 ligase activities > E3 ubiquitin ligase (ARA54)
Identifier: 19.2.2.1.4.4.2
Parent bin: Protein homeostasis > ubiquitin-proteasome system > ubiquitin-fold protein conjugation > ubiquitin conjugation (ubiquitylation) > ubiquitin-ligase E3 activities > RBR-type E3 ligase activities
